Pentose and glucuronate interconversions - Paraprevotella clara
KEGG pathway pclr00040
Organism: Paraprevotella clara (Prokaryotes > Bacteria > Bacteroidota > Paraprevotella)
Projected from a reference pathway through KEGG orthologs, so not all of it need apply to this organism.
Class: Metabolism > Carbohydrate metabolism

Galacturonate degradation, bacteria, galacturonate => pyruvate + glyceraldehyde-3P (module M00631, complete in this genome):
(1) D-Galacturonate <=> D-Tagaturonate (R01983, EC 5.3.1.12). Catalysed by glucuronate isomerase: uxaC (PC1C4_13340).
(2) D-Tagaturonate => D-Altronate. D-Altronate + NAD+ <=> D-Tagaturonate + NADH + H+ (R02555, EC 1.1.1.58). Catalysed by tagaturonate reductase: uxaB (PC1C4_21680).
(3) D-Altronate => 2-Dehydro-3-deoxy-D-gluconate. D-Altronate <=> 2-Dehydro-3-deoxy-D-gluconate + H2O (R01540, EC 4.2.1.7). Catalysed by altronate hydrolase: PC1C4_21670.
(4) 2-Dehydro-3-deoxy-D-gluconate <=> 2-Dehydro-3-deoxy-6-phospho-D-gluconate. ATP + 2-Dehydro-3-deoxy-D-gluconate <=> ADP + 2-Dehydro-3-deoxy-6-phospho-D-gluconate (R01541, EC 2.7.1.45). Catalysed by 2-dehydro-3-deoxygluconokinase: PC1C4_21610.
(5) 2-Dehydro-3-deoxy-6-phospho-D-gluconate <=> Pyruvate + D-Glyceraldehyde 3-phosphate. 2-Dehydro-3-deoxy-6-phospho-D-gluconate <=> D-Glyceraldehyde 3-phosphate + Pyruvate (R05605, EC 4.1.2.14). Catalysed by 2-dehydro-3-deoxyphosphogluconate aldolase / (4S)-4-hydroxy-2-oxoglutarate aldolase: PC1C4_21620.

Further reactions:
- UDP-glucose <=> UDP-glucuronate. UDP-glucose + H2O + 2 NAD+ <=> UDP-glucuronate + 2 NADH + 2 H+ (R00286, EC 1.1.1.22). Catalysed by UDPglucose 6-dehydrogenase: ugd_1 (PC1C4_09860), ugd_2 (PC1C4_20960), PC1C4_22650.
- D-Xylulose <=> D-Xylulose 5-phosphate. ATP + D-Xylulose <=> ADP + D-Xylulose 5-phosphate (R01639, EC 2.7.1.17). Catalysed by xylulokinase: PC1C4_05320.
- D-Glucuronate <=> D-Fructuronate (R01482, EC 5.3.1.12). Catalysed by glucuronate isomerase: uxaC.
- D-Mannonate <=> 2-Dehydro-3-deoxy-D-gluconate. D-Mannonate <=> 2-Dehydro-3-deoxy-D-gluconate + H2O (R05606, EC 4.2.1.8). Catalysed by mannonate dehydratase: uxuA (PC1C4_13350).
- L-Xylulose <=> L-Xylulose 1-phosphate. ATP + L-Xylulose <=> ADP + L-Xylulose 1-phosphate (R01902, EC 2.7.1.5). Catalysed by rhamnulokinase: PC1C4_00550.
- D-Xylose <=> D-Xylulose (R01432, EC 5.3.1.5). Catalysed by xylose isomerase: xylA (PC1C4_05330).
- 5-Dehydro-4-deoxy-D-glucuronate <=> (4S)-4,6-Dihydroxy-2,5-dioxohexanoate (R04383, EC 5.3.1.17). Catalysed by 4-deoxy-L-threo-5-hexosulose-uronate ketol-isomerase: kduI2 (PC1C4_11470).
- D-Ribulose 5-phosphate <=> D-Xylulose 5-phosphate (R01529, EC 5.1.3.1). Catalysed by ribulose-phosphate 3-epimerase: PC1C4_30010.
- D-Arabinose <=> D-Ribulose (R01577, EC 5.3.1.3). Catalysed by L-fucose/D-arabinose isomerase: fucI (PC1C4_00570).
- L-Arabinose <=> L-Ribulose (R01761, EC 5.3.1.4). Catalysed by L-arabinose isomerase: araA (PC1C4_19890).
- L-Ribulose 5-phosphate <=> D-Xylulose 5-phosphate (R05850, EC 5.1.3.4). Catalysed by L-ribulose-5-phosphate 4-epimerase: araD (PC1C4_19900).

Compounds on the reference map, across all species:
Pyruvate; 2-Oxoglutarate; UDP-glucose; D-Glucose 1-phosphate; Glycerone phosphate; Glycerol; UDP-glucuronate; D-Xylose; D-Glucuronate; D-Ribulose 5-phosphate; 2-Dehydro-3-deoxy-D-gluconate; D-Arabinose; D-Xylulose 5-phosphate; L-Arabinose; Glycolaldehyde; D-Ribulose; D-Xylulose; L-Xylulose; D-Galacturonate; Xylitol; 2,5-Dioxopentanoate; Pectate; Ribitol; D-Lyxose; D-Xylonate; L-Ribulose; D-Mannonate; L-Arabitol; D-Tagaturonate; 3-Dehydro-L-gulonate; Pectin; CDP-ribitol; L-Gulonate; D-Altronate; D-Fructuronate; D-Ribitol 5-phosphate; L-Ribulose 5-phosphate; L-Lyxose; D-Arabitol; D-Xylonolactone; Digalacturonate; L-Glyceraldehyde; D-Xylono-1,4-lactone; beta-D-Glucuronoside; L-Xylulose 5-phosphate; 2-Dehydro-3-deoxy-D-xylonate; 5-Dehydro-4-deoxy-D-glucuronate; (4S)-4,6-Dihydroxy-2,5-dioxohexanoate; (4R,5S)-4,5,6-Trihydroxy-2,3-dioxohexanoate; D-Glucuronate 1-phosphate; L-Xylonate; L-Lyxonate; 4-(4-Deoxy-alpha-D-gluc-4-enuronosyl)-D-galacturonate; L-Xylulose 1-phosphate; 3-Dehydro-L-gulonate 6-phosphate; L-Galactonate; 2-Dehydro-3-deoxy-L-galactonate; D-Ribulose 1-phosphate; 4-Deoxy-L-threo-hex-4-enopyranuronate

Modules complete in this genome:
- Galacturonate degradation, bacteria, galacturonate => pyruvate + glyceraldehyde-3P (M00631)

Related pathways:
- Glycolysis / Gluconeogenesis; Citrate cycle (TCA cycle); Pentose phosphate pathway; Galactose metabolism; Ascorbate and aldarate metabolism; Amino sugar and nucleotide sugar metabolism; Glycerolipid metabolism; Inositol phosphate metabolism; Riboflavin metabolism
